Pathway: Phenylalanine, tyrosine and tryptophan biosynthesis - Desulfosarcina variabilis
KEGG pathway dvr00400
Organism: Desulfosarcina variabilis (Prokaryotes > Bacteria > Thermodesulfobacteriota > Desulfosarcina)
Projected from a reference pathway through KEGG orthologs, so not all of it need apply to this organism.
Only part of this genome's gene assignments is listed here.
Class: Metabolism > Amino acid metabolism

[Reactions]
- 2-Dehydro-3-deoxy-D-arabino-heptonate 7-phosphate => 3-Dehydroquinate. 2-Dehydro-3-deoxy-D-arabino-heptonate 7-phosphate <=> 3-Dehydroquinate + Orthophosphate (R03083, EC 4.2.3.4). Catalysed by 3-dehydroquinate synthase: Dvar_38950.
- 3-Dehydroshikimate <=> Shikimate. Shikimate + NADP+ <=> 3-Dehydroshikimate + NADPH + H+ (R02413, EC 1.1.1.25). Catalysed by shikimate dehydrogenase: Dvar_82180.
- N-(5-Phospho-D-ribosyl)anthranilate <=> 1-(2-Carboxyphenylamino)-1-deoxy-D-ribulose 5-phosphate (R03509, EC 5.3.1.24). Catalysed by phosphoribosylanthranilate isomerase: Dvar_61380.
- Indoleglycerol phosphate <=> L-Tryptophan. L-Serine + Indoleglycerol phosphate <=> L-Tryptophan + D-Glyceraldehyde 3-phosphate + H2O (R02722, EC 4.2.1.20). Catalysed by tryptophan synthase alpha chain: Dvar_22760; tryptophan synthase beta chain: Dvar_22750.
- Phenylpyruvate <=> L-Phenylalanine. L-Phenylalanine + 2-Oxoglutarate <=> Phenylpyruvate + L-Glutamate (R00694, EC 2.6.1.1). Catalysed by aspartate aminotransferase: Dvar_82140.
- 3-(4-Hydroxyphenyl)pyruvate <=> L-Tyrosine. L-Tyrosine + 2-Oxoglutarate <=> 3-(4-Hydroxyphenyl)pyruvate + L-Glutamate (R00734, EC 2.6.1.1). Catalysed by aspartate aminotransferase: Dvar_82140.
- Indoleglycerol phosphate <=> Indole. Indoleglycerol phosphate <=> Indole + D-Glyceraldehyde 3-phosphate (R02340, EC 4.2.1.20). Catalysed by tryptophan synthase alpha chain: Dvar_22760; tryptophan synthase beta chain: Dvar_22750.
- Indole => L-Tryptophan. L-Serine + Indole <=> L-Tryptophan + H2O (R00674, EC 4.2.1.20). Catalysed by tryptophan synthase alpha chain: Dvar_22760; tryptophan synthase beta chain: Dvar_22750.

[Modules complete in this genome]
- Shikimate pathway, phosphoenolpyruvate + erythrose-4P => chorismate (M00022)
- Tryptophan biosynthesis, chorismate => tryptophan (M00023)
